Organism: Aporhodopirellula rubra. Proteins placed by automatic annotation (unreviewed entries).

Sub-pathway: L-lactaldehyde and glycerone phosphate from L-fucose
Step 1 of 3: L-fucose isomerase (EC 5.3.1.25). Genes: fucI (FHS27_005257, A0A7W5E4Y8)
  L-fucose = L-fuculose [RHEA:17233]

Pathway: L-fucose degradation (carbohydrate degradation) in Aporhodopirellula rubra.
